Pathway: Wnt signaling pathway - Polypterus senegalus (gray bichir)
KEGG pathway psex04310
Organism: Polypterus senegalus (gray bichir) (Eukaryotes > Animals > Fishes > other Actinopterygii)
Genes are placed on KEGG's reference pathway by orthology. The organism may not use every step.
Class: Environmental Information Processing > Signal transduction

[Interactions and regulation (reference wiring, genes placed by orthology)]
- rspo1 group (rspo1, rspo4, rspo2, rspo3) is linked to lgr4/lgr6/120534382 [LGR5] (relation type not given).
- rspo1 group inhibits 120531414 [RNF43] and znrf3.
- znrf3 inhibits fzd4 group (fzd4, fzd8a, fzd5, fzd7b, fzd9a, fzd10, 120517695 [FZD2], 120526108 [FZD3], 120516148 [FZD6], 120515446 [FZD1_7]).
- fzd4 group acts indirectly on dvl2 group (dvl2, dvl1a, 120536531 [DVL], 120540173 [DVL]).
- dvl2 group inhibits gsk3ba.
- dvl2 group binds csnk2a2b/csnk2b/zgc:86598.
- gsk3ba binds 120515703 [FRAT2].
- gsk3ba inhibits ctnnb1 by phosphorylation.
- 120515703 [FRAT2] binds dvl2 group.
- ctnnb1 activates tcf7 group (tcf7, tcf7l1a, tcf7l2, lef1).
- tcf7 group induces expression of 120529802 [MYC], jun/june, fosl1a, ccnd1 group (ccnd1, ccnd3, 120542830 [CCND1], 120522242 [CCND2], 120543191 [CCND3]) and ppardb.
- 120531414 [RNF43] inhibits fzd4 group.
- 120542054 [PORCN] activates wnt2bb group (wnt2bb, wnt2, wnt3, wnt3a, wnt4, wnt5b, wnt6b, wnt7aa, wnt8b, wnt9b, wnt9a, wnt10b, wnt10a, wnt11, wnt11f2, wnt16, wnt1, 120535670 [WNT4], 120539385 [WNT7], 120542717 [WNT8], 120542769 [WNT8]).
- wnt2bb group activates fzd4 group and lrp5.
- lrp5 binds fzd4 group.
- dand5/120522407 [CER1] inhibits wnt2bb group.
- notum1a/notum2 inhibits wnt2bb group.
- sfrp2 group (sfrp2, frzb, 120538892 [SFRP1], 120523941 [SFRP2], 120529495 [SFRP4]) inhibits wnt2bb group and fzd4 group.
- cxxc4 inhibits dvl2 group.
- prkacba/120541109 [PKA] binds psen1.
- prkacba/120541109 [PKA] inhibits gsk3ba.
- prkacba/120541109 [PKA] phosphorylates ctnnb1.
- psen1 activates ctnnb1.
- csnk1a1 binds axin1/axin2 and ctnnb1.
- axin1/axin2 binds 120536730 [CSNK1E], dvl2 group, gsk3ba, apc/apc2 and ctnnb1.
- apc/apc2 binds ctnnb1 and dvl2 group.
- 120542804 [LZTS2] inhibits ctnnb1.
- map3k7 phosphorylates nlk2/nlk1.
- nlk2/nlk1 inhibits tcf7 group by phosphorylation.
- sirt1 inhibits ctnnb1.
- chd8 inhibits ctnnb1.
- smad4b/smad10a activates tcf7 group.
- ep300b/120541898 [EP300] binds tcf7 group.
- wif1 inhibits wnt2bb group.
- dkk2/120538746 [DKK1_2_4] inhibits lrp5.
- sost inhibits lrp5.
- bambia activates lrp5 and fzd4 group by binding.
- bambia activates dvl2 group.
- apcdd1l/120530344 [APCDD1] inhibits wnt2bb group and lrp5.
- nkd2b/nkd1 activates dvl2 group.
- nkd2b/nkd1 inhibits dvl2 group.
- dvl2 group acts indirectly on rac2/120542171 [RAC1]/120517432 [RAC3].
- dvl2 group binds vangl2/vangl1 and prickle1a/prickle2b/prickle3.
- prickle1a/prickle2b/prickle3 binds vangl2/vangl1.
- rac2/120542171 [RAC1]/120517432 [RAC3] activates mapk10/120542011 [JNK].
- senp2 inhibits dvl2 group.
- tp53 acts indirectly on 120520987 [SIAH1].
- 120520987 [SIAH1] binds cacybp and ctnnb1.
- cacybp binds skp1.
- skp1 binds tbl1x/tbl1xr1a.
- tbl1x/tbl1xr1a binds apc/apc2.
- tbl1x/tbl1xr1a ubiquitinates ctnnb1.
- apc/apc2 binds skp1.
- skp1 binds cul1b.
- cul1b binds rbx1.
- ctnnbip1 inhibits ctnnb1.
- 120530225 [SOX17] inhibits tcf7 group.
- 120539587 [CTBP]/120542325 [CTBP] inhibits tcf7 group.
- tle2b group (tle2b, tle2a, tle3a, 120527308 [GRO], 120527309 [GRO]) inhibits tcf7 group.
- 120530167 [CTNND2] inhibits tcf7 group.
- rhoaa group (rhoaa, 120525195 [RHOA], 120525682 [RHOA], 120540437 [RHOA]) acts indirectly on mapk10/120542011 [JNK].
- rhoaa group dissociates from daam1a/daam2.
- rhoaa group activates rock2a.
- daam1a/daam2 binds dvl2 group.
- wnt11/wnt11f2 activates fzd4 group.
- fzd4 group binds gpc4, ror1/ror2 and ryk.
- invs binds dvl2 group.
- wnt5b activates fzd4 group.
- fzd4 group acts indirectly on plcb4a group (plcb4a, plcb2, plcb3, 120516513 [PLCB]).
- plcb4a group is linked to camk2g2 group (camk2g2, camk2b2, camk2a, 120533088 [CAMK2]), ppp3ca group (ppp3ca, ppp3r1b, 120515967 [PPP3C], 120532800 [PPP3C]) and prkcba/120517149 [PRKCA]/120518916 [PRKCG] via Calcium cation.
- ppp3ca group dephosphorylates nfatc1 group (nfatc1, nfatc2a, nfatc3a, nfatc4).

[Genes]
- 120542054: O-palmitoleoyl transferase [K00181; EC 2.3.1.250]
- wnt2bb (120526346): wingless-type MMTV integration site family, member 2Bb [K00182]
- wnt2 (120534112): protein Wnt-2 isoform X1 [K00182]
- wnt3 (120518210): proto-oncogene Wnt-3 [K00312]
- wnt3a (120529458): protein Wnt-3a isoform X1 [K00312]
- wnt4 (120530956): protein Wnt-4a isoform X1 [K00408]
- 120535670: protein Wnt-4-like [K00408]
- wnt5b (120533684): protein Wnt-5b isoform X1 [K00444]
- wnt6b (120531727): protein Wnt-6 isoform X1 [K00445]
- 120539385: protein Wnt-7b isoform X1 [K00572]
- wnt7aa (120540345): wingless-type MMTV integration site family, member 7Aa isoform X1 [K00572]
- wnt8b (120541195): protein Wnt-8b [K00714]
- 120542717: protein Wnt-8a-like [K00714]
- 120542769: protein Wnt-8-like [K00714]
- wnt9b (120517497): protein Wnt-9b [K01064]
- wnt9a (120529460): protein Wnt-9a [K01064]
- wnt10b (120525166): protein Wnt-10b [K01357]
- wnt10a (120531728): protein Wnt-10a [K01357]
- wnt11 (120523349): protein Wnt-11 [K01384]
- wnt11f2 (120536256): protein Wnt-11 [K01384]
- wnt16 (120534006): protein Wnt-16 [K01558]
- 120522407: cerberus 1 [K01645]
- dand5 (120541214): cerberus 1 [K01645]
- wif1 (120539555): WNT inhibitory factor 1 [K01691]
- apc (120532934): adenomatosis polyposis coli protein [K02085]
- apc2 (120537871): adenomatosis polyposis coli protein [K02085]
- ctnnb1 (120516099): catenin beta-1 isoform X1 [K02105]
- axin1 (120543368): axin 1 [K02157]
- dkk2 (120532815): dickkopf 1/2/4 [K02165]
- 120538746: dickkopf 1/2/4 [K02165]
- 120538892: secreted frizzled-related protein 1 [K02166]
- 120523941: secreted frizzled-related protein 2 [K02176]
- sfrp2 (120527149): secreted frizzled-related protein 2 [K02176]
- 120529495: secreted frizzled-related protein 4 [K02185]
- 120517695: frizzled-2 [K02235]
- 120526108: frizzled-3 [K02329]
- dvl2 (120524993): segment polarity protein dishevelled homolog DVL-2 isoform X1 [K02353]
- dvl1a (120531107): segment polarity protein dishevelled homolog DVL-1 isoform X1 [K02353]
- 120536531: LOW QUALITY PROTEIN: segment polarity protein dishevelled homolog DVL-3 [K02353]
- 120540173: segment polarity protein dishevelled homolog DVL-3-like [K02353]
- fzd4 (120523155): frizzled-4 [K02354]
- fzd8a (120529612): frizzled-8a [K02375]
- fzd5 (120530750): frizzled-5 [K02375]
- 120516148: frizzled-6-like [K02376]
- 120515446: frizzled-1-like [K02432]
- fzd7b (120531940): frizzled-7b [K02432]
- tcf7 (120542075): transcription factor 7 isoform X1 [K02620]
- 120517149: classical protein kinase C alpha type [K02677; EC 2.7.11.13]
- fzd9a (120531448): frizzled-9 [K02842]
- fzd10 (120540908): frizzled-10 [K02842]
- lrp5 (120516934): low density lipoprotein receptor-related protein 5/6 [K03068]
- gsk3ba (120522916): glycogen synthase kinase-3 beta isoform X1 [K03083; EC 2.7.11.26]
- skp1 (120542076): S-phase kinase-associated protein 1 [K03094]
- 120515703: frequently rearranged in advanced T-cell lymphomas 2 [K03096]
- zgc:86598 (120515358): casein kinase II subunit alpha [K03097; EC 2.7.11.1]
- csnk2a2b (120543389): casein kinase II subunit alpha [K03097; EC 2.7.11.1]
- csnk2b (120539067): casein kinase II subunit beta [K03115]
- wnt1 (120525165): protein Wnt-1 [K03209]
- nkd2b (120515602): naked cuticle [K03213]
- nkd1 (120535206): naked cuticle [K03213]
- cxxc4 (120532803): CXXC-type zinc finger protein 4 [K03344]
- senp2 (120531181): sentrin-specific protease 2 (axin associating molecule) [K03345; EC 3.4.22.68]
- cul1b (120529478): cullin-1b [K03347]
- rbx1 (120536924): E3 ubiquitin-protein ligase RBX1 [K03868; EC 2.3.2.32]
- 120534382: leucine-rich repeat-containing G protein-coupled receptor 5 [K04308]
- lgr4 (120529702): leucine-rich repeat-containing G protein-coupled receptor 4 [K04309]
- prkacba (120514851): protein kinase, cAMP-dependent, catalytic, beta a isoform X1 [K04345; EC 2.7.11.11]
- 120541109: protein kinase A [K04345; EC 2.7.11.11]
- 120515967: serine/threonine-protein phosphatase 2B catalytic subunit [K04348; EC 3.1.3.16]
- 120532800: serine/threonine-protein phosphatase 2B catalytic subunit [K04348; EC 3.1.3.16]
- ppp3ca (120542168): serine/threonine-protein phosphatase 2B catalytic subunit alpha isoform isoform X1 [K04348; EC 3.1.3.16]
- 120529802: transcriptional regulator Myc-like [K04377]
- axin2 (120520921): axin 2 [K04385]
- 120542171: Ras-related C3 botulinum toxin substrate 1 [K04392]
- map3k7 (120525571): mitogen-activated protein kinase kinase kinase 7 isoform X1 [K04427; EC 2.7.11.25]
- mapk10 (120527417): mitogen-activated protein kinase 10 isoform X1 [K04440; EC 2.7.11.24]
- 120542011: mitogen-activated protein kinase 8/9/10 (c-Jun N-terminal kinase) [K04440; EC 2.7.11.24]
- nfatc1 (120515872): nuclear factor of activated T-cells, cytoplasmic 1 isoform X1 [K04446]
- jun (120514504): LOW QUALITY PROTEIN: transcription factor AP-1 [K04448]
- june (120533062): junE proto-oncogene, AP-1 transcription factor subunit [K04448]
- tp53 (120525038): cellular tumor antigen p53 isoform X1 [K04451]
- nlk2 (120531342): serine/threonine-protein kinase NLK [K04468; EC 2.7.11.24]
- nlk1 (120536485): nemo-like kinase, type 1 [K04468; EC 2.7.11.24]
- tcf7l1a (120538925): transcription factor 7-like 1-A isoform X1 [K04490]
- tcf7l2 (120543224): transcription factor 7-like 2 isoform X1 [K04491]
- lef1 (120532281): lymphoid enhancer-binding factor 1 isoform X1 [K04492]
- ctnnbip1 (120530838): beta-catenin-interacting protein 1 (inhibitor of beta-catenin and Tcf-4) [K04493]
- chd8 (120524248): chromodomain helicase DNA binding protein 8 [K04494; EC 5.6.2.-]
- 120530225: transcription factor Sox-17-alpha-A-like [K04495]
- 120539587: C-terminal-binding protein 2 isoform X1 [K04496; EC 1.1.1.428]
- 120542325: C-terminal-binding protein 1 isoform X1 [K04496; EC 1.1.1.428]
- 120527308: groucho [K04497]
- 120527309: groucho [K04497]
- tle2b (120537717): groucho [K04497]
- tle2a (120537718): groucho [K04497]
- tle3a (120541507): groucho [K04497]
- ep300b (120536925): histone acetyltransferase p300 isoform X1 [K04498; EC 2.3.1.48]
- 120541898: CREB-binding protein-like isoform X1 [K04498; EC 2.3.1.48]
- smad4b (120527232): mothers against decapentaplegic homolog 4 [K04501]
- smad10a (120538179): mothers against decapentaplegic homolog 4 isoform X1 [K04501]
- fosl1a (120539242): fos-related antigen 1a isoform X1 [K04502]
- ccnd1 (120525945): G1/S-specific cyclin-D1 [K04503]
- 120542830: G1/S-specific cyclin-D1 [K04503]
- ppardb (120525933): peroxisome proliferator-activated receptor delta b [K04504]
- psen1 (120518604): presenilin 1 [K04505; EC 3.4.23.-]
- 120520987: E3 ubiquitin-protein ligase SIAH1-like [K04506; EC 2.3.2.27]
- cacybp (120514785): calcyclin binding protein [K04507]
- tbl1x (120522860): transducin (beta)-like 1 [K04508]
- tbl1xr1a (120532634): transducin (beta)-like 1 [K04508]
- vangl2 (120518603): vang-like [K04510]
- vangl1 (120522964): vang-like [K04510]
- prickle1a (120533854): prickle [K04511]
- prickle2b (120541421): prickle [K04511]
- prickle3 (120542746): prickle [K04511]
- daam1a (120518905): dishevelled associated activator of morphogenesis [K04512]
- daam2 (120526395): dishevelled associated activator of morphogenesis [K04512]
- 120525195: Ras homolog gene family, member A [K04513]
- 120525682: Ras homolog gene family, member A [K04513]
- 120540437: Ras homolog gene family, member A [K04513]
- rhoaa (120543183): rho-related GTP-binding protein RhoA-A [K04513]
- 120533088: calcium/calmodulin-dependent protein kinase (CaM kinase) II [K04515; EC 2.7.11.17]
- camk2g2 (120538731): calcium/calmodulin-dependent protein kinase type II delta chain isoform X1 [K04515; EC 2.7.11.17]
- camk2b2 (120538827): calcium/calmodulin-dependent protein kinase (CaM kinase) II [K04515; EC 2.7.11.17]
- camk2a (120542230): calcium/calmodulin-dependent protein kinase type II subunit alpha isoform X1 [K04515; EC 2.7.11.17]
- celsr1a (120533944): cadherin EGF LAG seven-pass G-type receptor 1 [K04600]
- 120526697: cadherin EGF LAG seven-pass G-type receptor 2 [K04601]
- ror1 (120514533): receptor tyrosine kinase-like orphan receptor 1 [K05122; EC 2.7.10.1]
- ror2 (120532954): receptor tyrosine kinase-like orphan receptor 2 [K05123; EC 2.7.10.1]
- ryk (120534787): RYK receptor-like tyrosine kinase [K05128; EC 2.7.10.1]
- plcb4a (120516316): phosphatidylinositol phospholipase C, beta [K05858; EC 3.1.4.11]
- 120516513: phosphatidylinositol phospholipase C, beta [K05858; EC 3.1.4.11]
- plcb2 (120518946): 1-phosphatidylinositol 4,5-bisphosphate phosphodiesterase beta-2 [K05858; EC 3.1.4.11]
- plcb3 (120539203): 1-phosphatidylinositol 4,5-bisphosphate phosphodiesterase beta-3 isoform X1 [K05858; EC 3.1.4.11]
- ppp3r1b (120516240): calcineurin subunit B type 1b [K06268]
- rac2 (120536970): Ras-related C3 botulinum toxin substrate 2 [K07860]
- 120517432: Ras-related C3 botulinum toxin substrate 3 [K07861]
- gpc4 (120537336): glypican-4 [K08110]
- lgr6 (120526245): leucine-rich repeat-containing G protein-coupled receptor 6 [K08399]
- csnk1a1 (120542584): casein kinase 1, alpha [K08957; EC 2.7.11.1]
- 120536730: casein kinase 1, epsilon [K08960; EC 2.7.11.1]
- 120522242: G1/S-specific cyclin-D2 [K10151]
- ccnd3 (120536445): G1/S-specific cyclin-D3 isoform X1 [K10152]
- 120543191: G1/S-specific cyclin-D3 [K10152]
- bambia (120529758): BMP and activin membrane-bound inhibitor (Xenopus laevis) homolog a [K10162]
- sirt1 (120514614): NAD-dependent protein deacetylase sirtuin-1 [K11411; EC 2.3.1.286]
- 120531414: E3 ubiquitin-protein ligase RNF43 [K15694; EC 2.3.2.27]
- znrf3 (120540571): E3 ubiquitin-protein ligase ZNRF3 [K16273; EC 2.3.2.27]
- sost (120518093): sclerostin [K16834]
- nfatc2a (120514215): nuclear factor of activated T-cells, cytoplasmic 2 isoform X1 [K17332]
- nfatc3a (120535233): nuclear factor of activated T-cells, cytoplasmic 3 isoform X1 [K17333]
- nfatc4 (120523960): nuclear factor of activated T-cells, cytoplasmic 4 [K17334]
- rock2a (120526057): Rho-associated protein kinase 2 [K17388; EC 2.7.11.39]
- rspo1 (120517190): R-spondin 1 [K19471]
- invs (120516049): inversin [K19626]
- prkcba (120542651): protein kinase C, beta a isoform X1 [K19662; EC 2.7.11.13]
- 120518916: classical protein kinase C gamma type [K19663; EC 2.7.11.13]
- notum1a (120517399): O-palmitoleoyl-L-serine hydrolase [K19882; EC 3.1.1.98]
- notum2 (120543074): O-palmitoleoyl-L-serine hydrolase [K19882; EC 3.1.1.98]
- ankrd6b (120525576): ankyrin repeat domain-containing protein 6 [K21435]
- 120515734: CCN family member 4 [K22471]
- rspo4 (120515109): R-spondin 2 [K23097]
- rspo2 (120515527): R-spondin 2 [K23097]
- rspo3 (120525483): R-spondin 3 [K23098]
- 120536753: protein chibby homolog 1-like [K23402]
- 120530167: catenin delta-2 [K23491]
- smad3b (120541663): mothers against decapentaplegic homolog 3b isoform X1 [K23605]
- frzb (120531898): secreted frizzled-related protein 3 [K25481]
- ccdc88c (120519166): protein Daple [K25811]
- apcdd1l (120515157): protein APCDD1 [K25812]
- 120530344: protein APCDD1 [K25812]
- 120542804: leucine zipper putative tumor suppressor 2 [K26471]
- mcc (120532674): colorectal mutant cancer protein [K26734]
